# RNA processing > RNA splicing > U1/U2/U4/U5-associated Sm accessory ribonucleoprotein complex > Sm-D2 component

Organism: Arabidopsis thaliana
Source: MapMan bin assignment (Mercator4 X4, Ensembl Plants 39)

Genes assigned to this bin (2):
- AT2G47640 (Small nuclear ribonucleoprotein family protein)
- AT3G62840 (Small nuclear ribonucleoprotein family protein)

Identifier: 16.4.2.3
Parent bin: RNA processing > RNA splicing > U1/U2/U4/U5-associated Sm accessory ribonucleoprotein complex
